External stimuli response > pathogen > defense mechanisms > systemic acquired resistance (SAR) > regulatory protein (NPR1)
Manihot esculenta, MapMan bin assignment (MapMan store resource 540)

Identifier: 26.9.3.1.1
Parent bin: External stimuli response > pathogen > defense mechanisms > systemic acquired resistance (SAR)

Genes assigned to this bin (1):
- LOC110604101 (BTB/POZ domain and ankyrin repeat-containing protein NPR1)
